Organism: Sylvietta virens. Proteins placed by automatic annotation (unreviewed entries).

Member: sphingomyelin phosphodiesterase (EC 3.1.4.12). Genes: Smpd3 (SYLVIR_R13745, A0A7L0KVM6)
  a sphingomyelin + H2O = phosphocholine + an N-acylsphing-4-enine + H(+) [RHEA:19253]
  an N-(acyl)-sphingosylphosphocholine + H2O = an N-acyl-sphingoid base + phosphocholine + H(+) [RHEA:45300]
  1-O-octadecyl-sn-glycero-3-phosphocholine + H2O = 1-O-octadecyl-sn-glycerol + phosphocholine + H(+) [RHEA:39923]
  a sphingosylphosphocholine + H2O = a sphingoid base + phosphocholine + H(+) [RHEA:45296]
  1-hexadecanoyl-sn-glycero-3-phosphocholine + H2O = 1-hexadecanoyl-sn-glycerol + phosphocholine + H(+) [RHEA:41119]
  N-(hexadecanoyl)-sphing-4-enine-1-phosphocholine + H2O = N-hexadecanoylsphing-4-enine + phosphocholine + H(+) [RHEA:45644]
  N-(15Z-tetracosenoyl)sphing-4-enine-1-phosphocholine + H2O = N-(15Z-tetracosenoyl)-sphing-4-enine + phosphocholine + H(+) [RHEA:45320]
  N-(tetracosanoyl)-sphing-4-enine-1-phosphocholine + H2O = N-tetracosanoyl-sphing-4-enine + phosphocholine + H(+) [RHEA:45324]
Member: ceramidase (EC 3.5.1.23). Genes: Acer2 (SYLVIR_R05298, A0A7L0LA19), Acer1 (SYLVIR_R06448, A0A7L0LFQ4), Acer3 (SYLVIR_R05438, A0A7L0LG06)
  an N-acylsphing-4-enine + H2O = sphing-4-enine + a fatty acid [RHEA:20856]
  N-(9Z-octadecenoyl)-sphing-4-enine + H2O = sphing-4-enine + (9Z)-octadecenoate [RHEA:41299]
  an N-acylsphinganine + H2O = sphinganine + a fatty acid [RHEA:33551]
Member. Genes: Cers6 (SYLVIR_R11764, A0A7L0KR28), Cers5 (SYLVIR_R06584, A0A7L0LIS1), Cers4 (SYLVIR_R02125, A0A7L0LMB1), Cers2 (SYLVIR_R03980, A0A7L0LMJ6)
  sphinganine + octadecanoyl-CoA = N-(octadecanoyl)-sphinganine + CoA + H(+) [RHEA:36547]
Other members. Genes: Sptssb_0 (SYLVIR_R02744, A0A7L0LEH1), Sptssb_1 (SYLVIR_R13186, A0A7L0LJS8)

Pathway: sphingolipid metabolism (lipid metabolism) in Sylvietta virens.
